L-lysine biosynthesis via AAA pathway in Okeania hirsuta

Class: Amino-acid biosynthesis. Proteins placed by automatic annotation (unreviewed entries).

Sub-pathway: L-alpha-aminoadipate from 2-oxoglutarate
Step 1 of 5: homocitrate synthase (EC 2.3.3.14). Genes: lysS (D5R40_08635, A0A3N6NLC1)
  acetyl-CoA + 2-oxoglutarate + H2O = (2R)-homocitrate + CoA + H(+) [RHEA:12929]
